UMP biosynthesis via salvage pathway in Castanea mollissima

Class: Pyrimidine metabolism. Proteins placed by automatic annotation (unreviewed entries).

Sub-pathway: UMP from uridine
Step 1 of 1: uridine/cytidine kinase (EC 2.7.1.48). Genes: CMV_013877 (A0A8J4RCM8), CMV_029398 (A0A8J4VDH3)
  uridine + ATP = UMP + ADP + H(+) [RHEA:16825]
  cytidine + ATP = CMP + ADP + H(+) [RHEA:24674]
Step 1 of 1: uridine/cytidine kinase (EC 2.7.1.48). Genes: CMV_024150 (A0A8J4V9Y3)
  cytidine + ATP = CMP + ADP + H(+) [RHEA:24674]
  uridine + ATP = UMP + ADP + H(+) [RHEA:16825]

Not placed at a step:
Other members. Genes: CMV_012845 (A0A8J4VIR9)
